Regulon: LPERR03G27310 targets (part 3 of 3)
Species: Leersia perrieri
Database: PlantRegMap
Method: promoter scan with the factor's binding motif, no further support

Genes with the motif in their promoter, continued:
LPERR07G11910, LPERR07G11930, LPERR07G12000, LPERR07G12060, LPERR07G12110, LPERR07G12120, LPERR07G12130, LPERR07G12300, LPERR07G12320, LPERR07G12360, LPERR07G12390, LPERR07G12460, LPERR07G12610, LPERR07G12720, LPERR07G12790, LPERR07G12810, LPERR07G12830, LPERR07G12880, LPERR07G12970, LPERR07G12990, LPERR07G13070, LPERR07G13110, LPERR07G13160, LPERR07G13170, LPERR07G13180,
LPERR07G13200, LPERR07G13230, LPERR07G13250, LPERR07G13370, LPERR07G13390, LPERR07G13420, LPERR07G13590, LPERR07G13610, LPERR07G13620, LPERR07G13650, LPERR07G13680, LPERR07G13700, LPERR07G13760, LPERR07G13780, LPERR07G13840, LPERR07G13930, LPERR07G13960, LPERR07G14030, LPERR07G14080, LPERR07G14140, LPERR07G14260, LPERR07G14370, LPERR07G14450, LPERR07G14510, LPERR07G14740,
LPERR07G14750, LPERR07G14780, LPERR07G14800, LPERR07G14810, LPERR07G14980, LPERR07G14990, LPERR07G15300, LPERR07G15430, LPERR07G15440, LPERR07G15460, LPERR07G15470, LPERR07G15480, LPERR07G15490, LPERR07G15540, LPERR07G15680, LPERR07G15690, LPERR07G15740, LPERR07G15750, LPERR07G15800, LPERR07G15820, LPERR07G15850, LPERR07G15910, LPERR07G15920, LPERR07G15980, LPERR07G16040,
LPERR07G16140, LPERR07G16220, LPERR07G16310, LPERR07G16340, LPERR07G16410, LPERR07G16440, LPERR07G16450, LPERR07G16470, LPERR07G16490, LPERR07G16530, LPERR07G16590, LPERR07G16600, LPERR07G16620, LPERR07G16650, LPERR07G16690, LPERR07G16830, LPERR07G16840, LPERR07G16870, LPERR07G16880, LPERR07G17220, LPERR07G17260, LPERR07G17330, LPERR07G17360, LPERR07G17680, LPERR07G17740,
LPERR07G17850, LPERR07G17880, LPERR07G17950, LPERR07G17960, LPERR07G18020, LPERR07G18070, LPERR07G18130, LPERR07G18140, LPERR07G18160, LPERR07G18170, LPERR07G18180, LPERR07G18210, LPERR07G18220, LPERR07G18240, LPERR07G18280, LPERR07G18290, LPERR07G18300, LPERR07G18310, LPERR07G18330, LPERR07G18400, LPERR07G18410, LPERR07G18430, LPERR07G18450, LPERR07G18460, LPERR07G18470,
LPERR07G18500, LPERR07G18540, LPERR07G18550, LPERR07G18570, LPERR07G18590, LPERR07G18670, LPERR07G18780, LPERR07G18790, LPERR07G18880, LPERR07G18910, LPERR07G18980, LPERR07G19040, LPERR07G19060, LPERR07G19120, LPERR07G19210, LPERR07G19240, LPERR07G19250, LPERR07G19260, LPERR07G19290, LPERR07G19310, LPERR07G19350, LPERR07G19360, LPERR07G19380, LPERR07G19470, LPERR07G19480,
LPERR07G19490, LPERR07G19500, LPERR07G19530, LPERR07G19540, LPERR07G19620, LPERR07G19660, LPERR07G19670, LPERR07G19710, LPERR07G19720, LPERR07G19740, LPERR07G19780, LPERR07G19790, LPERR07G19820, LPERR07G19840, LPERR07G19870, LPERR07G19890, LPERR07G19910, LPERR07G19920, LPERR07G19930, LPERR07G19990, LPERR07G20060, LPERR07G20090, LPERR07G20100, LPERR07G20180, LPERR07G20230,
LPERR07G20240, LPERR07G20320, LPERR07G20350, LPERR07G20420, LPERR07G20560, LPERR07G20590, LPERR07G20820, LPERR07G20900, LPERR07G21110, LPERR07G21160, LPERR07G21180, LPERR07G21420, LPERR07G21570, LPERR07G21590, LPERR07G21650, LPERR07G21680, LPERR07G21740, LPERR07G21780, LPERR07G21870, LPERR07G21960, LPERR07G22030, LPERR07G22120, LPERR07G22130, LPERR07G22340, LPERR07G22360,
LPERR07G22380, LPERR07G22430, LPERR07G22550, LPERR07G22600, LPERR07G22780, LPERR07G22820, LPERR07G22900, LPERR07G22910, LPERR07G22970, LPERR07G22980, LPERR07G23030, LPERR07G23210, LPERR07G23230, LPERR07G23300, LPERR07G23320, LPERR07G23470, LPERR07G23520, LPERR07G23550, LPERR07G23560, LPERR07G23630, LPERR07G23640, LPERR07G23650, LPERR07G23760, LPERR07G23790, LPERR07G23880,
LPERR07G23900, LPERR07G24020, LPERR07G24030, LPERR07G24040, LPERR07G24060, LPERR07G24090, LPERR07G24100, LPERR07G24110, LPERR07G24120, LPERR07G24130, LPERR07G24170, LPERR07G24190, LPERR07G24260, LPERR08G00090, LPERR08G00100, LPERR08G00120, LPERR08G00130, LPERR08G00140, LPERR08G00340, LPERR08G00360, LPERR08G00500, LPERR08G00530, LPERR08G00580, LPERR08G00610, LPERR08G00680,
LPERR08G00740, LPERR08G00920, LPERR08G01030, LPERR08G01050, LPERR08G01100, LPERR08G01110, LPERR08G01290, LPERR08G01340, LPERR08G01350, LPERR08G01360, LPERR08G01380, LPERR08G01410, LPERR08G01520, LPERR08G01620, LPERR08G01640, LPERR08G01660, LPERR08G01790, LPERR08G01820, LPERR08G01830, LPERR08G01900, LPERR08G01910, LPERR08G01950, LPERR08G02110, LPERR08G02140, LPERR08G02350,
LPERR08G02400, LPERR08G02430, LPERR08G02440, LPERR08G02480, LPERR08G02550, LPERR08G02630, LPERR08G02750, LPERR08G02780, LPERR08G02860, LPERR08G02920, LPERR08G03180, LPERR08G03220, LPERR08G03320, LPERR08G03360, LPERR08G03410, LPERR08G03460, LPERR08G03480, LPERR08G03570, LPERR08G03630, LPERR08G03640, LPERR08G03670, LPERR08G03690, LPERR08G03720, LPERR08G03740, LPERR08G03780,
LPERR08G03820, LPERR08G03850, LPERR08G03890, LPERR08G04000, LPERR08G04020, LPERR08G04080, LPERR08G04090, LPERR08G04130, LPERR08G04270, LPERR08G04280, LPERR08G04290, LPERR08G04320, LPERR08G04370, LPERR08G04400, LPERR08G04420, LPERR08G04450, LPERR08G04470, LPERR08G04520, LPERR08G04550, LPERR08G04560, LPERR08G04570, LPERR08G04610, LPERR08G04690, LPERR08G04710, LPERR08G04800,
LPERR08G04830, LPERR08G04940, LPERR08G04960, LPERR08G05030, LPERR08G05120, LPERR08G05180, LPERR08G05250, LPERR08G05290, LPERR08G05310, LPERR08G05360, LPERR08G05370, LPERR08G05410, LPERR08G05420, LPERR08G05430, LPERR08G05480, LPERR08G05490, LPERR08G05510, LPERR08G05640, LPERR08G05780, LPERR08G05800, LPERR08G05820, LPERR08G05880, LPERR08G05950, LPERR08G05970, LPERR08G06000,
LPERR08G06060, LPERR08G06090, LPERR08G06110, LPERR08G06130, LPERR08G06150, LPERR08G06190, LPERR08G06210, LPERR08G06230, LPERR08G06250, LPERR08G06280, LPERR08G06290, LPERR08G06310, LPERR08G06340, LPERR08G06480, LPERR08G06530, LPERR08G06620, LPERR08G06640, LPERR08G06650, LPERR08G06680, LPERR08G06720, LPERR08G06770, LPERR08G06910, LPERR08G06930, LPERR08G07000, LPERR08G07020,
LPERR08G07100, LPERR08G07200, LPERR08G07210, LPERR08G07230, LPERR08G07290, LPERR08G07340, LPERR08G07350, LPERR08G07530, LPERR08G07560, LPERR08G07750, LPERR08G07770, LPERR08G07780, LPERR08G07900, LPERR08G07950, LPERR08G07960, LPERR08G08040, LPERR08G08180, LPERR08G08250, LPERR08G08290, LPERR08G08360, LPERR08G08430, LPERR08G08590, LPERR08G08620, LPERR08G08710, LPERR08G08810,
LPERR08G08880, LPERR08G08900, LPERR08G08930, LPERR08G08970, LPERR08G08980, LPERR08G09000, LPERR08G09010, LPERR08G09080, LPERR08G09120, LPERR08G09130, LPERR08G09210, LPERR08G09350, LPERR08G09430, LPERR08G09440, LPERR08G09460, LPERR08G09500, LPERR08G09590, LPERR08G09640, LPERR08G09740, LPERR08G09770, LPERR08G09800, LPERR08G09880, LPERR08G10090, LPERR08G10130, LPERR08G10150,
LPERR08G10180, LPERR08G10270, LPERR08G10480, LPERR08G10650, LPERR08G10730, LPERR08G10750, LPERR08G10820, LPERR08G10890, LPERR08G10910, LPERR08G10990, LPERR08G11020, LPERR08G11120, LPERR08G11160, LPERR08G11210, LPERR08G11270, LPERR08G11290, LPERR08G11370, LPERR08G11420, LPERR08G11480, LPERR08G11660, LPERR08G11670, LPERR08G11710, LPERR08G11720, LPERR08G11780, LPERR08G11820,
LPERR08G11840, LPERR08G11880, LPERR08G11890, LPERR08G11900, LPERR08G12090, LPERR08G12130, LPERR08G12170, LPERR08G12270, LPERR08G12300, LPERR08G12310, LPERR08G12340, LPERR08G12350, LPERR08G12360, LPERR08G12380, LPERR08G12430, LPERR08G12460, LPERR08G12490, LPERR08G12500, LPERR08G12550, LPERR08G12560, LPERR08G12590, LPERR08G12620, LPERR08G12650, LPERR08G12660, LPERR08G12690,
LPERR08G12720, LPERR08G12780, LPERR08G12820, LPERR08G12870, LPERR08G12890, LPERR08G12920, LPERR08G13020, LPERR08G13050, LPERR08G13060, LPERR08G13090, LPERR08G13110, LPERR08G13150, LPERR08G13160, LPERR08G13210, LPERR08G13230, LPERR08G13250, LPERR08G13290, LPERR08G13300, LPERR08G13310, LPERR08G13340, LPERR08G13360, LPERR08G13500, LPERR08G13510, LPERR08G13520, LPERR08G13720,
LPERR08G13770, LPERR08G13850, LPERR08G13910, LPERR08G13940, LPERR08G13990, LPERR08G14030, LPERR08G14200, LPERR08G14210, LPERR08G14240, LPERR08G14280, LPERR08G14350, LPERR08G14400, LPERR08G14430, LPERR08G14510, LPERR08G14560, LPERR08G14730, LPERR08G14830, LPERR08G14850, LPERR08G14970, LPERR08G15060, LPERR08G15070, LPERR08G15090, LPERR08G15110, LPERR08G15220, LPERR08G15240,
LPERR08G15250, LPERR08G15380, LPERR08G15410, LPERR08G15420, LPERR08G15440, LPERR08G15460, LPERR08G15570, LPERR08G15590, LPERR08G15600, LPERR08G15620, LPERR08G15650, LPERR08G15710, LPERR08G15770, LPERR08G15800, LPERR08G15820, LPERR08G15830, LPERR08G15940, LPERR08G15990, LPERR08G16000, LPERR08G16080, LPERR08G16110, LPERR08G16180, LPERR08G16300, LPERR08G16310, LPERR08G16340,
LPERR08G16470, LPERR08G16540, LPERR08G16590, LPERR08G16660, LPERR08G16720, LPERR08G16770, LPERR08G16790, LPERR08G16850, LPERR08G16940, LPERR08G17000, LPERR08G17030, LPERR08G17040, LPERR08G17050, LPERR08G17060, LPERR08G17120, LPERR08G17290, LPERR08G17310, LPERR08G17330, LPERR08G17450, LPERR08G17480, LPERR08G17490, LPERR08G17530, LPERR08G17560, LPERR08G17570, LPERR08G17580,
LPERR08G17590, LPERR08G17650, LPERR08G17670, LPERR08G17680, LPERR08G17710, LPERR08G17720, LPERR08G17730, LPERR08G17810, LPERR08G17820, LPERR08G17920, LPERR08G18000, LPERR08G18040, LPERR08G18060, LPERR08G18070, LPERR08G18090, LPERR08G18200, LPERR08G18230, LPERR08G18240, LPERR08G18270, LPERR08G18300, LPERR08G18360, LPERR08G18370, LPERR08G18420, LPERR08G18430, LPERR08G18440,
LPERR08G18450, LPERR08G18460, LPERR08G18560, LPERR08G18630, LPERR08G18740, LPERR08G19000, LPERR08G19040, LPERR08G19090, LPERR08G19160, LPERR08G19170, LPERR08G19270, LPERR08G19290, LPERR08G19300, LPERR08G19330, LPERR08G19360, LPERR08G19390, LPERR08G19460, LPERR08G19490, LPERR08G19500, LPERR08G19510, LPERR08G19530, LPERR08G19580, LPERR08G19600, LPERR08G19660, LPERR08G19990,
LPERR08G20000, LPERR08G20110, LPERR08G20170, LPERR08G20180, LPERR08G20190, LPERR08G20200, LPERR08G20270, LPERR08G20280, LPERR08G20340, LPERR08G20370, LPERR08G20420, LPERR08G20490, LPERR08G20540, LPERR08G20580, LPERR08G20600, LPERR08G20630, LPERR08G20670, LPERR08G20710, LPERR08G20730, LPERR08G20740, LPERR09G00060, LPERR09G00100, LPERR09G00110, LPERR09G00140, LPERR09G00170,
LPERR09G00180, LPERR09G00190, LPERR09G00210, LPERR09G00250, LPERR09G00450, LPERR09G00530, LPERR09G00680, LPERR09G00780, LPERR09G00790, LPERR09G00830, LPERR09G00910, LPERR09G01050, LPERR09G01160, LPERR09G01300, LPERR09G01330, LPERR09G01350, LPERR09G01360, LPERR09G01470, LPERR09G01480, LPERR09G01500, LPERR09G01520, LPERR09G01640, LPERR09G01700, LPERR09G01710, LPERR09G01760,
LPERR09G01810, LPERR09G01820, LPERR09G01830, LPERR09G01860, LPERR09G01880, LPERR09G02100, LPERR09G02140, LPERR09G02310, LPERR09G02400, LPERR09G02410, LPERR09G02490, LPERR09G02500, LPERR09G02610, LPERR09G02620, LPERR09G02730, LPERR09G02800, LPERR09G02890, LPERR09G02930, LPERR09G02970, LPERR09G02980, LPERR09G03070, LPERR09G03170, LPERR09G03180, LPERR09G03190, LPERR09G03220,
LPERR09G03470, LPERR09G03480, LPERR09G03490, LPERR09G03640, LPERR09G03740, LPERR09G03850, LPERR09G04020, LPERR09G04050, LPERR09G04070, LPERR09G04160, LPERR09G04380, LPERR09G04390, LPERR09G04400, LPERR09G04460, LPERR09G04520, LPERR09G04550, LPERR09G04580, LPERR09G04610, LPERR09G04620, LPERR09G04630, LPERR09G04640, LPERR09G04780, LPERR09G04840, LPERR09G04910, LPERR09G04950,
LPERR09G04990, LPERR09G05050, LPERR09G05330, LPERR09G05440, LPERR09G05470, LPERR09G05480, LPERR09G05500, LPERR09G05540, LPERR09G05550, LPERR09G05560, LPERR09G05770, LPERR09G05800, LPERR09G05900, LPERR09G05920, LPERR09G06000, LPERR09G06020, LPERR09G06140, LPERR09G06200, LPERR09G06220, LPERR09G06240, LPERR09G06330, LPERR09G06360, LPERR09G06370, LPERR09G06450, LPERR09G06470,
LPERR09G06480, LPERR09G06520, LPERR09G06540, LPERR09G06610, LPERR09G06630, LPERR09G06670, LPERR09G06710, LPERR09G06800, LPERR09G06880, LPERR09G06900, LPERR09G06910, LPERR09G06920, LPERR09G07030, LPERR09G07040, LPERR09G07050, LPERR09G07080, LPERR09G07100, LPERR09G07170, LPERR09G07180, LPERR09G07250, LPERR09G07320, LPERR09G07360, LPERR09G07370, LPERR09G07390, LPERR09G07430,
LPERR09G07480, LPERR09G07530, LPERR09G07550, LPERR09G07610, LPERR09G07640, LPERR09G07680, LPERR09G07730, LPERR09G07750, LPERR09G07820, LPERR09G07830, LPERR09G07890, LPERR09G07980, LPERR09G08030, LPERR09G08060, LPERR09G08100, LPERR09G08130, LPERR09G08150, LPERR09G08180, LPERR09G08250, LPERR09G08300, LPERR09G08420, LPERR09G08490, LPERR09G08530, LPERR09G08550, LPERR09G08610,
LPERR09G08670, LPERR09G08690, LPERR09G08920, LPERR09G08930, LPERR09G09020, LPERR09G09180, LPERR09G09190, LPERR09G09250, LPERR09G09270, LPERR09G09340, LPERR09G09380, LPERR09G09390, LPERR09G09410, LPERR09G09540, LPERR09G09550, LPERR09G09580, LPERR09G09590, LPERR09G09610, LPERR09G09640, LPERR09G09650, LPERR09G09740, LPERR09G09760, LPERR09G09800, LPERR09G09930, LPERR09G09950,
LPERR09G10050, LPERR09G10090, LPERR09G10100, LPERR09G10110, LPERR09G10150, LPERR09G10200, LPERR09G10250, LPERR09G10270, LPERR09G10430, LPERR09G10470, LPERR09G10500, LPERR09G10600, LPERR09G10640, LPERR09G10660, LPERR09G10740, LPERR09G10780, LPERR09G10800, LPERR09G10840, LPERR09G10860, LPERR09G10920, LPERR09G10960, LPERR09G10970, LPERR09G11140, LPERR09G11150, LPERR09G11160,
LPERR09G11180, LPERR09G11200, LPERR09G11360, LPERR09G11440, LPERR09G11500, LPERR09G11520, LPERR09G11550, LPERR09G11560, LPERR09G11600, LPERR09G11630, LPERR09G11640, LPERR09G11650, LPERR09G11680, LPERR09G11710, LPERR09G11720, LPERR09G11770, LPERR09G11780, LPERR09G11810, LPERR09G11840, LPERR09G11870, LPERR09G11910, LPERR09G11950, LPERR09G12010, LPERR09G12030, LPERR09G12090,
LPERR09G12180, LPERR09G12190, LPERR09G12270, LPERR09G12360, LPERR09G12370, LPERR09G12380, LPERR09G12420, LPERR09G12430, LPERR09G12450, LPERR09G12550, LPERR09G12560, LPERR09G12570, LPERR09G12590, LPERR09G12670, LPERR09G12820, LPERR09G12840, LPERR09G12890, LPERR09G12950, LPERR09G12970, LPERR09G13000, LPERR09G13010, LPERR09G13020, LPERR09G13050, LPERR09G13060, LPERR09G13110,
LPERR09G13150, LPERR09G13170, LPERR09G13180, LPERR09G13200, LPERR09G13260, LPERR09G13340, LPERR09G13410, LPERR09G13490, LPERR09G13570, LPERR09G13580, LPERR09G13710, LPERR09G13820, LPERR09G13850, LPERR09G13870, LPERR09G13910, LPERR09G13930, LPERR09G14000, LPERR09G14020, LPERR09G14130, LPERR09G14140, LPERR09G14150, LPERR09G14470, LPERR09G14530, LPERR09G14560, LPERR09G14570,
LPERR09G14620, LPERR09G14640, LPERR09G14650, LPERR09G14740, LPERR09G14770, LPERR09G14780, LPERR09G14810, LPERR09G14820, LPERR09G14860, LPERR09G14870, LPERR09G14880, LPERR09G14890, LPERR09G14910, LPERR09G14970, LPERR09G15190, LPERR09G15200, LPERR09G15260, LPERR09G15290, LPERR09G15380, LPERR09G15480, LPERR09G15490, LPERR09G15520, LPERR09G15650, LPERR09G15670, LPERR09G15790,
LPERR09G15840, LPERR09G15990, LPERR09G16010, LPERR09G16020, LPERR09G16030, LPERR09G16090, LPERR09G16100, LPERR09G16210, LPERR09G16240, LPERR09G16250, LPERR09G16270, LPERR09G16350, LPERR09G16450, LPERR09G16460, LPERR09G16480, LPERR09G16500, LPERR10G00040, LPERR10G00050, LPERR10G00170, LPERR10G00290, LPERR10G00350, LPERR10G00440, LPERR10G00480, LPERR10G00490, LPERR10G00510,
LPERR10G00560, LPERR10G00590, LPERR10G00620, LPERR10G00660, LPERR10G00690, LPERR10G00750, LPERR10G00760, LPERR10G00790, LPERR10G00840, LPERR10G00980, LPERR10G01030, LPERR10G01160, LPERR10G01270, LPERR10G01290, LPERR10G01390, LPERR10G01410, LPERR10G01420, LPERR10G01500, LPERR10G01570, LPERR10G01770, LPERR10G01780, LPERR10G01800, LPERR10G01810, LPERR10G01940, LPERR10G01990,
LPERR10G02080, LPERR10G02090, LPERR10G02130, LPERR10G02260, LPERR10G02270, LPERR10G02310, LPERR10G02320, LPERR10G02330, LPERR10G02440, LPERR10G02460, LPERR10G02850, LPERR10G02900, LPERR10G02990, LPERR10G03030, LPERR10G03070, LPERR10G03090, LPERR10G03250, LPERR10G03270, LPERR10G03320, LPERR10G03520, LPERR10G03590, LPERR10G03720, LPERR10G03820, LPERR10G04150, LPERR10G04300,
LPERR10G04380, LPERR10G04490, LPERR10G04530, LPERR10G04540, LPERR10G04550, LPERR10G04640, LPERR10G04650, LPERR10G04690, LPERR10G04710, LPERR10G04810, LPERR10G04930, LPERR10G04940, LPERR10G04950, LPERR10G05010, LPERR10G05020, LPERR10G05040, LPERR10G05360, LPERR10G05370, LPERR10G05410, LPERR10G05550, LPERR10G05640, LPERR10G05650, LPERR10G05680, LPERR10G05800, LPERR10G05840,
LPERR10G05880, LPERR10G05930, LPERR10G06010, LPERR10G06090, LPERR10G06190, LPERR10G06210, LPERR10G06240, LPERR10G06280, LPERR10G06320, LPERR10G06380, LPERR10G06390, LPERR10G06430, LPERR10G06600, LPERR10G06680, LPERR10G06700, LPERR10G06710, LPERR10G06780, LPERR10G06790, LPERR10G06930, LPERR10G06940, LPERR10G07030, LPERR10G07060, LPERR10G07100, LPERR10G07130, LPERR10G07220,
LPERR10G07270, LPERR10G07330, LPERR10G07420, LPERR10G07550, LPERR10G07570, LPERR10G07650, LPERR10G07670, LPERR10G07780, LPERR10G07820, LPERR10G07910, LPERR10G07940, LPERR10G07960, LPERR10G08010, LPERR10G08100, LPERR10G08270, LPERR10G08290, LPERR10G08390, LPERR10G08440, LPERR10G08510, LPERR10G08580, LPERR10G08590, LPERR10G08670, LPERR10G08710, LPERR10G08860, LPERR10G08870,
LPERR10G08880, LPERR10G08900, LPERR10G08970, LPERR10G09000, LPERR10G09180, LPERR10G09260, LPERR10G09280, LPERR10G09290, LPERR10G09370, LPERR10G09460, LPERR10G09490, LPERR10G09590, LPERR10G09640, LPERR10G09690, LPERR10G09710, LPERR10G09730, LPERR10G09750, LPERR10G09770, LPERR10G09810, LPERR10G09990, LPERR10G10080, LPERR10G10120, LPERR10G10140, LPERR10G10170, LPERR10G10220,
LPERR10G10230, LPERR10G10240, LPERR10G10250, LPERR10G10260, LPERR10G10360, LPERR10G10390, LPERR10G10430, LPERR10G10470, LPERR10G10530, LPERR10G10540, LPERR10G10550, LPERR10G10610, LPERR10G10640, LPERR10G10650, LPERR10G10660, LPERR10G10730, LPERR10G10760, LPERR10G10770, LPERR10G10860, LPERR10G10880, LPERR10G10920, LPERR10G10940, LPERR10G10960, LPERR10G10990, LPERR10G11000,
LPERR10G11010, LPERR10G11040, LPERR10G11050, LPERR10G11080, LPERR10G11090, LPERR10G11100, LPERR10G11110, LPERR10G11150, LPERR10G11170, LPERR10G11210, LPERR10G11240, LPERR10G11300, LPERR10G11310, LPERR10G11360, LPERR10G11390, LPERR10G11580, LPERR10G11620, LPERR10G11640, LPERR10G11650, LPERR10G11710, LPERR10G11720, LPERR10G11760, LPERR10G11840, LPERR10G11880, LPERR10G11940,
LPERR10G11950, LPERR10G11970, LPERR10G12020, LPERR10G12040, LPERR10G12060, LPERR10G12080, LPERR10G12190, LPERR10G12200, LPERR10G12220, LPERR10G12230, LPERR10G12280, LPERR10G12300, LPERR10G12310, LPERR10G12350, LPERR10G12370, LPERR10G12420, LPERR10G12470, LPERR10G12500, LPERR10G12540, LPERR10G12630, LPERR10G12700, LPERR10G12850, LPERR10G12880, LPERR10G13120, LPERR10G13140,
LPERR10G13260, LPERR10G13290, LPERR10G13300, LPERR10G13390, LPERR10G13440, LPERR10G13450, LPERR10G13630, LPERR10G13650, LPERR10G13680, LPERR10G13730, LPERR10G13760, LPERR10G13770, LPERR10G13930, LPERR10G13940, LPERR10G13950, LPERR10G14120, LPERR10G14140, LPERR10G14150, LPERR10G14220, LPERR10G14240, LPERR10G14300, LPERR10G14310, LPERR10G14360, LPERR10G14380, LPERR10G14420,
LPERR10G14460, LPERR10G14490, LPERR10G14580, LPERR10G14590, LPERR10G14600, LPERR10G14620, LPERR10G14640, LPERR10G14720, LPERR10G14730, LPERR10G14740, LPERR10G14800, LPERR10G14890, LPERR10G14940, LPERR10G14950, LPERR10G14960, LPERR10G14970, LPERR10G14980, LPERR10G14990, LPERR10G15070, LPERR10G15080, LPERR10G15160, LPERR10G15170, LPERR10G15180, LPERR10G15190, LPERR10G15220,
LPERR10G15270, LPERR10G15290, LPERR10G15300, LPERR10G15320, LPERR10G15500, LPERR10G15570, LPERR10G15590, LPERR10G15620, LPERR10G15630, LPERR11G00050, LPERR11G00060, LPERR11G00080, LPERR11G00090, LPERR11G00160, LPERR11G00180, LPERR11G00200, LPERR11G00250, LPERR11G00290, LPERR11G00320, LPERR11G00330, LPERR11G00340, LPERR11G00460, LPERR11G00490, LPERR11G00530, LPERR11G00570,
LPERR11G00630, LPERR11G00720, LPERR11G00730, LPERR11G00740, LPERR11G00770, LPERR11G00780, LPERR11G00820, LPERR11G00890, LPERR11G00900, LPERR11G01050, LPERR11G01130, LPERR11G01210, LPERR11G01360, LPERR11G01420, LPERR11G01430, LPERR11G01490, LPERR11G01620, LPERR11G01690, LPERR11G01780, LPERR11G01840, LPERR11G01930, LPERR11G02010, LPERR11G02150, LPERR11G02180, LPERR11G02190,
LPERR11G02210, LPERR11G02230, LPERR11G02290, LPERR11G02440, LPERR11G02460, LPERR11G02490, LPERR11G02500, LPERR11G02510, LPERR11G02530, LPERR11G02570, LPERR11G02640, LPERR11G02650, LPERR11G02670, LPERR11G02770, LPERR11G02880, LPERR11G02920, LPERR11G02970, LPERR11G03000, LPERR11G03060, LPERR11G03160, LPERR11G03170, LPERR11G03180, LPERR11G03260, LPERR11G03290, LPERR11G03430,
LPERR11G03450, LPERR11G03480, LPERR11G03560, LPERR11G03640, LPERR11G03650, LPERR11G03690, LPERR11G03730, LPERR11G03750, LPERR11G03890, LPERR11G03920, LPERR11G04050, LPERR11G04080, LPERR11G04140, LPERR11G04150, LPERR11G04220, LPERR11G04330, LPERR11G04470, LPERR11G04490, LPERR11G04620, LPERR11G04890, LPERR11G04900, LPERR11G04910, LPERR11G05040, LPERR11G05220, LPERR11G05260,
LPERR11G05280, LPERR11G05320, LPERR11G05350, LPERR11G05450, LPERR11G05510, LPERR11G05570, LPERR11G05590, LPERR11G05610, LPERR11G05650, LPERR11G05660, LPERR11G05710, LPERR11G05770, LPERR11G05800, LPERR11G05820, LPERR11G05910, LPERR11G05920, LPERR11G05930, LPERR11G05990, LPERR11G06010, LPERR11G06070, LPERR11G06080, LPERR11G06180, LPERR11G06260, LPERR11G06310, LPERR11G06340,
LPERR11G06430, LPERR11G06450, LPERR11G06680, LPERR11G06710, LPERR11G06760, LPERR11G06860, LPERR11G06910, LPERR11G07060, LPERR11G07260, LPERR11G07300, LPERR11G07380, LPERR11G07400, LPERR11G07410, LPERR11G07450, LPERR11G07530, LPERR11G07570, LPERR11G07610, LPERR11G07750, LPERR11G07810, LPERR11G07870, LPERR11G07880, LPERR11G07920, LPERR11G08110, LPERR11G08140, LPERR11G08220,
LPERR11G08240, LPERR11G08320, LPERR11G08430, LPERR11G08470, LPERR11G08490, LPERR11G08550, LPERR11G08560, LPERR11G08630, LPERR11G08640, LPERR11G08660, LPERR11G08770, LPERR11G08780, LPERR11G08790, LPERR11G08800, LPERR11G08960, LPERR11G08970, LPERR11G09140, LPERR11G09180, LPERR11G09230, LPERR11G09260, LPERR11G09600, LPERR11G09690, LPERR11G09760, LPERR11G09780, LPERR11G09800,
LPERR11G09840, LPERR11G09930, LPERR11G09940, LPERR11G09950, LPERR11G09980, LPERR11G10050, LPERR11G10160, LPERR11G10230, LPERR11G10260, LPERR11G10270, LPERR11G10280, LPERR11G10430, LPERR11G10460, LPERR11G10480, LPERR11G10510, LPERR11G10530, LPERR11G10540, LPERR11G10560, LPERR11G10770, LPERR11G10800, LPERR11G10910, LPERR11G10990, LPERR11G11000, LPERR11G11060, LPERR11G11100,
LPERR11G11300, LPERR11G11310, LPERR11G11320, LPERR11G11410, LPERR11G11430, LPERR11G11450, LPERR11G11560, LPERR11G11590, LPERR11G11600, LPERR11G11610, LPERR11G11710, LPERR11G11730, LPERR11G11790, LPERR11G11820, LPERR11G11860, LPERR11G11870, LPERR11G11910, LPERR11G11940, LPERR11G11950, LPERR11G11960, LPERR11G11970, LPERR11G11980, LPERR11G12050, LPERR11G12110, LPERR11G12120,
LPERR11G12130, LPERR11G12190, LPERR11G12260, LPERR11G12370, LPERR11G12400, LPERR11G12440, LPERR11G12460, LPERR11G12580, LPERR11G12740, LPERR11G12760, LPERR11G12770, LPERR11G12780, LPERR11G12790, LPERR11G12840, LPERR11G12850, LPERR11G12870, LPERR11G12890, LPERR11G12900, LPERR11G12970, LPERR11G12980, LPERR11G13000, LPERR11G13040, LPERR11G13080, LPERR11G13120, LPERR11G13130,
LPERR11G13160, LPERR11G13210, LPERR11G13250, LPERR11G13300, LPERR11G13330, LPERR11G13370, LPERR11G13400, LPERR11G13410, LPERR11G13450, LPERR11G13490, LPERR11G13510, LPERR11G13670, LPERR11G13850, LPERR11G13940, LPERR11G14000, LPERR11G14010, LPERR11G14020, LPERR11G14070, LPERR11G14100, LPERR11G14210, LPERR11G14280, LPERR11G14300, LPERR11G14320, LPERR11G14340, LPERR11G14370,
LPERR11G14400, LPERR11G14410, LPERR11G14590, LPERR11G14610, LPERR11G14690, LPERR11G14700, LPERR11G14720, LPERR11G14780, LPERR11G14800, LPERR11G14940, LPERR11G14960, LPERR11G14980, LPERR11G15060, LPERR11G15080, LPERR11G15090, LPERR11G15170, LPERR11G15190, LPERR11G15200, LPERR11G15230, LPERR11G15360, LPERR11G15420, LPERR11G15550, LPERR11G15610, LPERR11G15740, LPERR11G15830,
LPERR11G15900, LPERR11G15980, LPERR11G16010, LPERR11G16110, LPERR11G16150, LPERR11G16160, LPERR11G16190, LPERR11G16230, LPERR11G16410, LPERR11G16480, LPERR11G16490, LPERR11G16570, LPERR11G16800, LPERR11G16890, LPERR11G16900, LPERR11G17060, LPERR11G17140, LPERR11G17150, LPERR11G17250, LPERR11G17280, LPERR11G17330, LPERR11G17340, LPERR11G17380, LPERR11G17390, LPERR11G17490,
LPERR11G17570, LPERR11G17680, LPERR11G17720, LPERR11G17730, LPERR11G17820, LPERR11G17850, LPERR11G17910, LPERR11G17950, LPERR11G18070, LPERR11G18320, LPERR11G18340, LPERR11G18390, LPERR11G18420, LPERR11G18430, LPERR11G18510, LPERR11G18550, LPERR11G18600, LPERR11G18640, LPERR11G18650, LPERR11G18660, LPERR11G18690, LPERR11G18890, LPERR11G18960, LPERR11G19000, LPERR11G19070,
LPERR11G19080, LPERR11G19210, LPERR11G19230, LPERR11G19300, LPERR11G19340, LPERR11G19620, LPERR11G19630, LPERR11G20090, LPERR11G20150, LPERR11G20200, LPERR11G20250, LPERR11G20350, LPERR11G20380, LPERR11G20420, LPERR11G20500, LPERR11G20510, LPERR12G00160, LPERR12G00300, LPERR12G00320, LPERR12G00350, LPERR12G00370, LPERR12G00510, LPERR12G00520, LPERR12G00540, LPERR12G00550,
LPERR12G00590, LPERR12G00610, LPERR12G00660, LPERR12G00780, LPERR12G00810, LPERR12G00850, LPERR12G00860, LPERR12G00950, LPERR12G01020, LPERR12G01160, LPERR12G01260, LPERR12G01290, LPERR12G01590, LPERR12G01600, LPERR12G01680, LPERR12G01920, LPERR12G01950, LPERR12G01960, LPERR12G01980, LPERR12G02020, LPERR12G02030, LPERR12G02060, LPERR12G02140, LPERR12G02150, LPERR12G02180,
LPERR12G02250, LPERR12G02300, LPERR12G02320, LPERR12G02460, LPERR12G02520, LPERR12G02570, LPERR12G02580, LPERR12G02610, LPERR12G02650, LPERR12G02680, LPERR12G02750, LPERR12G02870, LPERR12G02940, LPERR12G03010, LPERR12G03080, LPERR12G03110, LPERR12G03230, LPERR12G03240, LPERR12G03290, LPERR12G03390, LPERR12G03410, LPERR12G03490, LPERR12G03550, LPERR12G03590, LPERR12G03620,
LPERR12G03640, LPERR12G03680, LPERR12G03740, LPERR12G03780, LPERR12G03790, LPERR12G03820, LPERR12G03930, LPERR12G03950, LPERR12G04000, LPERR12G04010, LPERR12G04090, LPERR12G04110, LPERR12G04130, LPERR12G04150, LPERR12G04260, LPERR12G04270, LPERR12G04290, LPERR12G04460, LPERR12G04470, LPERR12G04490, LPERR12G04500, LPERR12G04510, LPERR12G04570, LPERR12G04680, LPERR12G04790,
LPERR12G04870, LPERR12G04920, LPERR12G04980, LPERR12G04990, LPERR12G05050, LPERR12G05060, LPERR12G05130, LPERR12G05360, LPERR12G05370, LPERR12G05580, LPERR12G05610, LPERR12G05650, LPERR12G05770, LPERR12G05800, LPERR12G05820, LPERR12G05870, LPERR12G05880, LPERR12G05890, LPERR12G05930, LPERR12G06080, LPERR12G06090, LPERR12G06150, LPERR12G06200, LPERR12G06240, LPERR12G06380,
LPERR12G06520, LPERR12G06550, LPERR12G06660, LPERR12G06700, LPERR12G06710, LPERR12G06760, LPERR12G06880, LPERR12G07000, LPERR12G07020, LPERR12G07070, LPERR12G07090, LPERR12G07160, LPERR12G07290, LPERR12G07360, LPERR12G07480, LPERR12G07760, LPERR12G07860, LPERR12G07960, LPERR12G08010, LPERR12G08040, LPERR12G08080, LPERR12G08250, LPERR12G08260, LPERR12G08330, LPERR12G08400,
LPERR12G08410, LPERR12G08420, LPERR12G08600, LPERR12G08690, LPERR12G08710, LPERR12G08810, LPERR12G08920, LPERR12G08940, LPERR12G09030, LPERR12G09170, LPERR12G09180, LPERR12G09270, LPERR12G09550, LPERR12G09580, LPERR12G09650, LPERR12G09670, LPERR12G09700, LPERR12G09820, LPERR12G09880, LPERR12G09900, LPERR12G09930, LPERR12G09940, LPERR12G10020, LPERR12G10050, LPERR12G10060,
LPERR12G10080, LPERR12G10120, LPERR12G10150, LPERR12G10170, LPERR12G10190, LPERR12G10200, LPERR12G10210, LPERR12G10250, LPERR12G10260, LPERR12G10340, LPERR12G10400, LPERR12G10420, LPERR12G10430, LPERR12G10580, LPERR12G10590, LPERR12G10630, LPERR12G10640, LPERR12G10670, LPERR12G10730, LPERR12G10790, LPERR12G10800, LPERR12G10840, LPERR12G10870, LPERR12G10910, LPERR12G10970,
LPERR12G11010, LPERR12G11060, LPERR12G11080, LPERR12G11150, LPERR12G11220, LPERR12G11240, LPERR12G11290, LPERR12G11410, LPERR12G11480, LPERR12G11570, LPERR12G11590, LPERR12G11630, LPERR12G11680, LPERR12G11690, LPERR12G11700, LPERR12G11710, LPERR12G11740, LPERR12G11840, LPERR12G11860, LPERR12G11890, LPERR12G11940, LPERR12G11970, LPERR12G12080, LPERR12G12120, LPERR12G12150,
LPERR12G12240, LPERR12G12250, LPERR12G12330, LPERR12G12340, LPERR12G12380, LPERR12G12390, LPERR12G12440, LPERR12G12450, LPERR12G12460, LPERR12G12480, LPERR12G12560, LPERR12G12670, LPERR12G12730, LPERR12G12770, LPERR12G12780, LPERR12G12830, LPERR12G12860, LPERR12G12970, LPERR12G13000, LPERR12G13020, LPERR12G13120, LPERR12G13200, LPERR12G13280, LPERR12G13350, LPERR12G13380,
LPERR12G13420, LPERR12G13470, LPERR12G13480, LPERR12G13560, LPERR12G13600, LPERR12G13650, LPERR12G13730, LPERR12G13750, LPERR12G13780, LPERR12G13830, LPERR12G13840, LPERR12G13870, LPERR12G13900, LPERR12G13950, LPERR12G13980, LPERR12G14020, LPERR12G14030, LPERR12G14040, LPERR12G14060, LPERR12G14100, LPERR12G14120, LPERR12G14170, LPERR12G14190, LPERR12G14230, LPERR12G14240,
LPERR12G14260, LPERR12G14280, LPERR12G14290, LPERR12G14350, LPERR12G14460, LPERR12G14500, LPERR12G14570, LPERR12G14590, LPERR12G14650, LPERR12G14660, LPERR12G14720, LPERR12G14780, LPERR12G14810, LPERR12G14870, LPERR12G14890, LPERR12G14900, LPERR12G14930, LPERR12G14970, LPERR12G15000, LPERR12G15050, LPERR12G15060, LPERR12G15070, LPERR12G15090, LPERR12G15120, LPERR12G15200,
LPERR12G15240, LPERR12G15250, LPERR12G15270, LPERR12G15300, LPERR12G15310, LPERR12G15340, LPERR12G15360, LPERR12G15370, LPERR12G15380, LPERR12G15390, LPERR12G15500, LPERR12G15530, LPERR12G15620, LPERR12G15660, LPERR12G15670, LPERR12G15700, LPERR12G15760, LPERR12G15870, LPERR12G15890, LPERR12G15960, LPERR12G15980, LPERR12G15990, LPERR12G16020, LPERR12G16060, LPERR12G16080,
LPERR12G16100, LPERR12G16110, LPERR12G16200, LPERR12G16230, LPERR12G16240, LPERR12G16250, LPERR12G16260, LPERR12G16270, LPERR12G16280, LPERR12G16300, LPERR12G16330, LPERR12G16380, LPERR12G16540, LPERR12G16580, LPERR12G16630, LPERR12G16710, LPERR12G16730, LPERR12G16840, LPERR12G16850, LPERR12G16990, LPERR12G17070, LPERR12G17080, MED11, MED6, MLO,
NBP35, PFK, PFP-ALPHA, PURA
